Cell cycle organisation > mitosis and meiosis > sister chromatid separation > cohesin regulator complex > component SMC3/TTN7
Vaccinium macrocarpon, MapMan bin assignment (PLAZA 5.0)

Identifier: 13.3.4.1.2
Parent bin: Cell cycle organisation > mitosis and meiosis > sister chromatid separation > cohesin regulator complex

Genes assigned to this bin (1):
- vmacro21588
